Regulon: Manes.05G037100 targets
Species: Manihot esculenta
Database: PlantRegMap
Method: promoter scan with the factor's binding motif, no further support

Genes with the motif in their promoter (1007):
Manes.09G059700, Manes.15G043600, Manes.12G011300, Manes.01G116400, Manes.03G033800, Manes.05G003300, Manes.02G107900, Manes.03G156300, Manes.15G150100, Manes.06G075500, Manes.16G076500, Manes.02G186600, Manes.13G112300, Manes.05G025200, Manes.08G014800, Manes.01G036000, Manes.07G061500, Manes.05G124300, Manes.14G152200, Manes.11G086900, Manes.13G138500, Manes.15G072900, Manes.08G056100, Manes.05G092100, Manes.S060600,
Manes.09G123500, Manes.01G259300, Manes.07G040100, Manes.04G052200, Manes.15G039300, Manes.12G001300, Manes.01G226400, Manes.S093500, Manes.05G128800, Manes.08G074900, Manes.01G081600, Manes.08G071200, Manes.01G208000, Manes.05G126800, Manes.08G121500, Manes.07G032600, Manes.09G072900, Manes.14G157900, Manes.15G161900, Manes.04G062100, Manes.02G177200, Manes.17G121900, Manes.13G119500, Manes.18G006300, Manes.18G006100,
Manes.07G060700, Manes.07G073000, Manes.15G075400, Manes.06G045400, Manes.16G113200, Manes.12G078000, Manes.15G160200, Manes.S069900, Manes.15G162900, Manes.15G040200, Manes.06G105900, Manes.12G049200, Manes.10G104200, Manes.12G031300, Manes.17G000100, Manes.02G110400, Manes.09G146200, Manes.04G008600, Manes.04G111500, Manes.07G013400, Manes.02G154700, Manes.16G095400, Manes.03G128400, Manes.01G130500, Manes.14G135200,
Manes.16G072300, Manes.06G043100, Manes.13G121300, Manes.02G039000, Manes.11G091400, Manes.08G172900, Manes.08G165800, Manes.01G073300, Manes.15G079300, Manes.15G006400, Manes.14G013300, Manes.02G164400, Manes.07G005600, Manes.17G044700, Manes.01G142200, Manes.10G014500, Manes.09G090200, Manes.14G108400, Manes.01G274500, Manes.08G082300, Manes.08G144700, Manes.06G097800, Manes.04G095300, Manes.08G112200, Manes.14G092900,
Manes.01G027100, Manes.12G090100, Manes.03G142800, Manes.03G038700, Manes.16G085000, Manes.S022700, Manes.07G100400, Manes.16G117000, Manes.17G025900, Manes.05G038300, Manes.03G140300, Manes.09G125700, Manes.10G144400, Manes.02G121100, Manes.03G174000, Manes.18G047500, Manes.06G095900, Manes.04G097600, Manes.10G104900, Manes.01G179900, Manes.15G179100, Manes.09G071000, Manes.07G029700, Manes.05G024300, Manes.10G152100,
Manes.03G098200, Manes.13G112900, Manes.06G007400, Manes.12G112200, Manes.08G010600, Manes.18G057500, Manes.08G073500, Manes.09G166300, Manes.10G101300, Manes.02G136400, Manes.05G069600, Manes.01G182700, Manes.08G121200, Manes.03G193700, Manes.14G148800, Manes.01G043700, Manes.11G027600, Manes.10G133700, Manes.04G160400, Manes.10G018100, Manes.02G100900, Manes.01G231200, Manes.10G115800, Manes.16G031300, Manes.13G141200,
Manes.04G152800, Manes.10G101000, Manes.05G164900, Manes.09G150900, Manes.14G033500, Manes.17G029200, Manes.08G067100, Manes.08G147100, Manes.01G087700, Manes.02G141400, Manes.05G088900, Manes.01G178400, Manes.18G047200, Manes.10G025700, Manes.06G039100, Manes.S017300, Manes.18G040600, Manes.06G030400, Manes.12G036400, Manes.01G129700, Manes.08G164900, Manes.04G056600, Manes.01G049200, Manes.10G060600, Manes.01G225200,
Manes.16G072000, Manes.15G102200, Manes.15G111300, Manes.14G064000, Manes.08G106100, Manes.02G046700, Manes.04G066400, Manes.15G067000, Manes.05G099200, Manes.09G160000, Manes.08G134400, Manes.15G144300, Manes.17G085500, Manes.05G082300, Manes.05G032100, Manes.02G153500, Manes.12G130300, Manes.10G048600, Manes.07G060500, Manes.07G035400, Manes.03G037400, Manes.04G068000, Manes.12G101300, Manes.18G040200, Manes.01G158300,
Manes.S072900, Manes.05G102500, Manes.12G010200, Manes.15G077600, Manes.16G085300, Manes.17G103200, Manes.S008700, Manes.09G044400, Manes.14G019200, Manes.S049300, Manes.04G127600, Manes.05G192800, Manes.07G075300, Manes.15G022400, Manes.10G119000, Manes.10G031400, Manes.01G168500, Manes.10G101100, Manes.04G118700, Manes.18G067400, Manes.03G061200, Manes.01G255900, Manes.07G061000, Manes.17G088500, Manes.03G172000,
Manes.02G127300, Manes.13G121400, Manes.12G133500, Manes.08G047900, Manes.11G003300, Manes.14G134800, Manes.02G095100, Manes.S093900, Manes.07G080400, Manes.03G193100, Manes.02G224800, Manes.05G005800, Manes.08G100200, Manes.15G046200, Manes.13G046500, Manes.09G159600, Manes.02G159600, Manes.15G046500, Manes.03G023800, Manes.01G161300, Manes.12G143500, Manes.05G036200, Manes.01G044800, Manes.06G039200, Manes.10G119200,
Manes.11G006200, Manes.04G113600, Manes.01G034800, Manes.04G017500, Manes.13G012400, Manes.16G098100, Manes.01G175000, Manes.14G039900, Manes.02G139600, Manes.09G171800, Manes.01G269100, Manes.14G132000, Manes.11G019300, Manes.16G068100, Manes.01G084600, Manes.13G067900, Manes.14G002500, Manes.18G099600, Manes.08G082600, Manes.10G140200, Manes.07G058200, Manes.03G206000, Manes.11G135600, Manes.07G038900, Manes.08G152600,
Manes.02G044900, Manes.11G068100, Manes.12G136100, Manes.10G052500, Manes.16G079000, Manes.14G119100, Manes.02G075200, Manes.03G017600, Manes.05G133100, Manes.05G164500, Manes.06G149800, Manes.16G037900, Manes.12G065500, Manes.13G052700, Manes.03G142600, Manes.08G171900, Manes.12G105400, Manes.08G026900, Manes.01G033500, Manes.13G123300, Manes.13G032500, Manes.01G137700, Manes.09G136600, Manes.15G177400, Manes.05G092800,
Manes.12G157800, Manes.09G134100, Manes.16G111900, Manes.03G044300, Manes.09G038000, Manes.10G052800, Manes.16G002600, Manes.01G122800, Manes.05G100700, Manes.09G034300, Manes.04G011300, Manes.02G085100, Manes.08G112800, Manes.09G115500, Manes.15G075800, Manes.07G022300, Manes.01G079100, Manes.02G012000, Manes.16G086600, Manes.12G096100, Manes.09G125900, Manes.13G095000, Manes.12G109400, Manes.03G103100, Manes.09G113000,
Manes.09G158400, Manes.08G110700, Manes.12G128200, Manes.S053900, Manes.01G030000, Manes.02G202100, Manes.01G047500, Manes.06G048700, Manes.01G038500, Manes.18G052600, Manes.04G124900, Manes.13G083200, Manes.04G000500, Manes.08G103000, Manes.17G107700, Manes.18G060600, Manes.02G113500, Manes.14G050900, Manes.09G038100, Manes.13G021100, Manes.03G191100, Manes.17G095400, Manes.06G045000, Manes.08G067300, Manes.18G069500,
Manes.17G032200, Manes.07G087500, Manes.13G068900, Manes.05G003600, Manes.13G001700, Manes.02G151300, Manes.10G104800, Manes.01G127800, Manes.13G153700, Manes.04G093100, Manes.05G010700, Manes.10G104700, Manes.07G046900, Manes.16G133600, Manes.17G025400, Manes.16G035600, Manes.05G051900, Manes.17G004900, Manes.10G046600, Manes.13G121000, Manes.01G267300, Manes.08G014200, Manes.16G026700, Manes.12G025100, Manes.13G049600,
Manes.01G257000, Manes.12G039000, Manes.11G135300, Manes.16G135700, Manes.11G003200, Manes.17G040900, Manes.10G017400, Manes.02G145200, Manes.07G034900, Manes.17G085800, Manes.07G051700, Manes.15G174400, Manes.11G028200, Manes.02G156300, Manes.04G154000, Manes.07G098700, Manes.08G154800, Manes.02G223800, Manes.08G123000, Manes.08G079500, Manes.03G073200, Manes.16G105600, Manes.05G070300, Manes.04G018000, Manes.S051400,
Manes.16G080300, Manes.14G048500, Manes.04G119100, Manes.06G062500, Manes.09G176000, Manes.05G051100, Manes.07G097900, Manes.14G152800, Manes.02G051000, Manes.12G156200, Manes.05G002200, Manes.17G036800, Manes.06G084800, Manes.11G111000, Manes.07G139100, Manes.03G189300, Manes.05G012700, Manes.05G109900, Manes.14G003700, Manes.01G125700, Manes.17G092600, Manes.S007100, Manes.03G074900, Manes.13G120100, Manes.14G037500,
Manes.10G046700, Manes.S111600, Manes.09G102100, Manes.S102000, Manes.13G114000, Manes.14G135300, Manes.10G103400, Manes.08G108200, Manes.03G043500, Manes.01G268300, Manes.15G184200, Manes.11G065500, Manes.S023200, Manes.18G105800, Manes.05G204200, Manes.11G003900, Manes.11G072900, Manes.16G033100, Manes.09G032800, Manes.04G033100, Manes.18G070100, Manes.04G018600, Manes.08G052800, Manes.16G005900, Manes.02G084100,
Manes.17G103000, Manes.07G086900, Manes.S030600, Manes.11G158500, Manes.07G039900, Manes.05G046800, Manes.05G072300, Manes.S012600, Manes.10G119300, Manes.13G152800, Manes.01G153800, Manes.02G035900, Manes.04G152100, Manes.01G214200, Manes.11G007100, Manes.13G084900, Manes.08G011400, Manes.07G029600, Manes.13G094200, Manes.06G027700, Manes.15G084300, Manes.06G068700, Manes.01G211000, Manes.17G051500, Manes.05G203700,
Manes.13G005400, Manes.05G155900, Manes.14G092700, Manes.18G111900, Manes.09G121900, Manes.13G132400, Manes.05G186000, Manes.16G019200, Manes.06G100400, Manes.14G026800, Manes.08G100600, Manes.01G103400, Manes.14G031500, Manes.17G039200, Manes.02G222800, Manes.11G088600, Manes.S070000, Manes.04G162600, Manes.01G167300, Manes.S075100, Manes.02G202800, Manes.05G088400, Manes.01G109200, Manes.16G124800, Manes.06G167600,
Manes.02G142600, Manes.01G096400, Manes.01G039400, Manes.15G058500, Manes.11G147100, Manes.16G121000, Manes.03G083500, Manes.06G053000, Manes.11G114300, Manes.11G020400, Manes.03G202300, Manes.03G094200, Manes.07G134400, Manes.16G136700, Manes.05G207000, Manes.16G019700, Manes.07G081500, Manes.01G207100, Manes.17G118900, Manes.06G140600, Manes.09G018000, Manes.14G032200, Manes.05G020200, Manes.07G021000, Manes.13G035500,
Manes.14G114600, Manes.S050000, Manes.10G047500, Manes.06G017400, Manes.10G061000, Manes.09G130900, Manes.13G120700, Manes.S071700, Manes.05G164200, Manes.13G038000, Manes.01G076500, Manes.06G034500, Manes.05G202300, Manes.14G147900, Manes.01G257800, Manes.16G137900, Manes.03G064200, Manes.15G098900, Manes.03G154800, Manes.11G010100, Manes.09G047500, Manes.03G048200, Manes.11G055700, Manes.06G146100, Manes.18G043800,
Manes.06G128300, Manes.02G156600, Manes.01G247600, Manes.13G014500, Manes.07G076000, Manes.14G033200, Manes.11G078400, Manes.12G135000, Manes.15G158500, Manes.05G177800, Manes.14G108900, Manes.15G029200, Manes.05G194000, Manes.05G169400, Manes.07G020700, Manes.05G057100, Manes.11G122300, Manes.01G026400, Manes.05G107000, Manes.05G094500, Manes.02G033600, Manes.07G087900, Manes.02G202600, Manes.08G031100, Manes.10G025900,
Manes.01G251600, Manes.13G096800, Manes.18G055800, Manes.02G148600, Manes.10G139900, Manes.15G152600, Manes.08G102300, Manes.05G116500, Manes.05G017600, Manes.05G020300, Manes.12G023200, Manes.15G029100, Manes.05G006800, Manes.13G016700, Manes.01G150800, Manes.02G000800, Manes.17G008500, Manes.15G059500, Manes.S089300, Manes.12G138300, Manes.10G130600, Manes.13G013800, Manes.11G159000, Manes.03G057100, Manes.02G110200,
Manes.01G216600, Manes.S086900, Manes.08G136900, Manes.02G163000, Manes.05G025500, Manes.02G033500, Manes.01G079900, Manes.17G102200, Manes.S009200, Manes.07G130500, Manes.04G059200, Manes.12G037100, Manes.01G183600, Manes.10G026300, Manes.01G233200, Manes.06G162700, Manes.18G055500, Manes.01G035700, Manes.15G017100, Manes.01G256700, Manes.S018300, Manes.13G086600, Manes.18G064300, Manes.08G027400, Manes.18G040100,
Manes.10G027700, Manes.02G155100, Manes.16G094700, Manes.02G206400, Manes.04G052600, Manes.S080100, Manes.01G162200, Manes.17G051400, Manes.04G035700, Manes.03G087100, Manes.04G027600, Manes.08G063400, Manes.08G114400, Manes.04G011100, Manes.16G082200, Manes.05G163500, Manes.04G040500, Manes.03G063400, Manes.06G106800, Manes.15G068500, Manes.17G044900, Manes.02G206600, Manes.01G055200, Manes.12G041900, Manes.11G042900,
Manes.01G077400, Manes.08G133200, Manes.15G183900, Manes.02G173700, Manes.08G102900, Manes.14G104800, Manes.06G102100, Manes.15G105700, Manes.01G073400, Manes.15G046800, Manes.03G141700, Manes.08G128000, Manes.02G078100, Manes.02G209700, Manes.08G031700, Manes.06G062200, Manes.12G004500, Manes.08G064000, Manes.16G097900, Manes.16G101000, Manes.S002400, Manes.04G006400, Manes.09G063700, Manes.09G055800, Manes.15G090900,
Manes.10G145200, Manes.04G113800, Manes.10G122800, Manes.17G027000, Manes.11G091300, Manes.15G094200, Manes.01G192100, Manes.16G106300, Manes.11G032900, Manes.10G019500, Manes.12G035800, Manes.01G099900, Manes.10G044300, Manes.07G140900, Manes.07G056700, Manes.11G022700, Manes.07G138400, Manes.01G157800, Manes.08G105300, Manes.12G113100, Manes.02G129600, Manes.13G070700, Manes.15G165500, Manes.08G005100, Manes.07G057500,
Manes.11G158400, Manes.06G045100, Manes.09G011000, Manes.05G009500, Manes.10G097300, Manes.14G121800, Manes.03G129100, Manes.09G000300, Manes.03G051200, Manes.17G087000, Manes.06G167500, Manes.02G056700, Manes.15G169700, Manes.04G135700, Manes.12G067800, Manes.01G198400, Manes.14G073800, Manes.08G113600, Manes.08G114200, Manes.01G242500, Manes.11G114900, Manes.03G202000, Manes.11G059500, Manes.17G104200, Manes.04G022200,
Manes.02G122900, Manes.06G058700, Manes.15G025400, Manes.09G093200, Manes.07G138100, Manes.15G176700, Manes.14G147200, Manes.06G037500, Manes.18G079100, Manes.10G084800, Manes.13G086100, Manes.14G015500, Manes.16G066000, Manes.05G095000, Manes.05G070400, Manes.15G140300, Manes.18G030900, Manes.11G150500, Manes.11G101000, Manes.06G141000, Manes.12G062600, Manes.05G050300, Manes.01G095500, Manes.07G092700, Manes.09G126300,
Manes.04G028100, Manes.06G139700, Manes.14G132900, Manes.12G097800, Manes.13G061000, Manes.15G025200, Manes.05G025800, Manes.10G066000, Manes.01G067300, Manes.08G164100, Manes.10G033800, Manes.S004500, Manes.14G084200, Manes.03G042300, Manes.09G020400, Manes.11G100000, Manes.10G069700, Manes.15G134900, Manes.14G150300, Manes.16G005500, Manes.09G060900, Manes.01G006000, Manes.11G150200, Manes.10G126200, Manes.11G112700,
Manes.03G202400, Manes.16G033600, Manes.01G248300, Manes.06G151900, Manes.14G159200, Manes.10G122600, Manes.09G048900, Manes.03G213200, Manes.03G006000, Manes.07G136600, Manes.12G119900, Manes.10G002100, Manes.S069700, Manes.05G043100, Manes.10G027600, Manes.02G104700, Manes.03G134600, Manes.04G073600, Manes.01G028900, Manes.06G152500, Manes.08G036800, Manes.14G027000, Manes.04G081000, Manes.14G103600, Manes.04G150600,
Manes.07G020500, Manes.13G078400, Manes.18G008900, Manes.03G046800, Manes.13G032000, Manes.14G048800, Manes.16G102100, Manes.01G104100, Manes.S104700, Manes.15G032100, Manes.10G151800, Manes.05G114200, Manes.16G039300, Manes.07G056300, Manes.01G208700, Manes.06G051000, Manes.15G065500, Manes.08G011500, Manes.05G199500, Manes.03G032500, Manes.16G093400, Manes.01G208900, Manes.05G050100, Manes.16G093300, Manes.04G032300,
Manes.11G109400, Manes.15G162500, Manes.15G076300, Manes.01G083700, Manes.09G031300, Manes.15G053500, Manes.13G117400, Manes.01G063600, Manes.16G060300, Manes.S103100, Manes.03G134900, Manes.07G116700, Manes.15G027000, Manes.02G069200, Manes.12G036500, Manes.10G054200, Manes.05G118200, Manes.04G110500, Manes.15G098000, Manes.01G020000, Manes.13G147900, Manes.02G040000, Manes.10G097900, Manes.14G099300, Manes.17G074400,
Manes.10G144700, Manes.05G165900, Manes.08G125000, Manes.05G146200, Manes.07G009200, Manes.15G025500, Manes.17G031400, Manes.03G047900, Manes.08G059400, Manes.18G052100, Manes.15G149000, Manes.12G028200, Manes.17G022800, Manes.02G139700, Manes.12G133300, Manes.18G090400, Manes.16G020900, Manes.16G030500, Manes.14G132700, Manes.05G193800, Manes.02G217300, Manes.07G040700, Manes.13G011600, Manes.02G130400, Manes.16G114200,
Manes.07G063100, Manes.08G031800, Manes.07G115000, Manes.14G118000, Manes.01G175100, Manes.S030500, Manes.15G060200, Manes.02G112800, Manes.11G076100, Manes.03G172100, Manes.12G107600, Manes.08G132900, Manes.13G016600, Manes.02G046300, Manes.15G050800, Manes.05G052800, Manes.07G141400, Manes.01G253700, Manes.S096000, Manes.07G139000, Manes.09G130400, Manes.01G163200, Manes.04G086600, Manes.01G174000, Manes.13G022700,
Manes.13G110400, Manes.05G157600, Manes.08G085700, Manes.07G103200, Manes.17G119100, Manes.01G161200, Manes.08G171600, Manes.15G056800, Manes.05G141900, Manes.03G200200, Manes.15G173800, Manes.18G077500, Manes.08G043800, Manes.15G130500, Manes.03G173400, Manes.07G028300, Manes.04G157900, Manes.16G055700, Manes.S058400, Manes.18G041300, Manes.04G153200, Manes.18G089600, Manes.08G011200, Manes.09G178300, Manes.07G067000,
Manes.12G091100, Manes.18G137400, Manes.13G066700, Manes.12G126000, Manes.13G112000, Manes.05G003500, Manes.15G156500, Manes.03G175000, Manes.15G094100, Manes.15G105100, Manes.01G054100, Manes.17G103300, Manes.12G146200, Manes.16G098800, Manes.17G042000, Manes.11G128100, Manes.01G098500, Manes.17G043600, Manes.05G167100, Manes.05G089700, Manes.07G114600, Manes.03G107700, Manes.06G087200, Manes.07G072900, Manes.03G071100,
Manes.12G014400, Manes.02G089200, Manes.09G029100, Manes.05G197400, Manes.04G156200, Manes.09G127000, Manes.09G093300, Manes.12G024300, Manes.14G102300, Manes.08G112100, Manes.14G145500, Manes.02G012400, Manes.09G078500, Manes.08G160100, Manes.04G109400, Manes.06G121100, Manes.03G110500, Manes.10G010000, Manes.15G192200, Manes.01G269700, Manes.12G117200, Manes.03G008400, Manes.16G074600, Manes.13G096700, Manes.16G058900,
Manes.01G142800, Manes.01G128000, Manes.02G144300, Manes.04G057500, Manes.10G066300, Manes.13G029100, Manes.01G171100, Manes.01G273300, Manes.07G109600, Manes.15G032300, Manes.01G170400, Manes.09G013600, Manes.10G104600, Manes.06G109300, Manes.14G049300, Manes.09G070300, Manes.14G064800, Manes.S036700, Manes.08G018500, Manes.10G023600, Manes.07G092800, Manes.17G026400, Manes.04G055800, Manes.07G069300, Manes.07G005300,
Manes.16G042800, Manes.13G084700, Manes.14G114700, Manes.14G067900, Manes.04G011200, Manes.12G118200, Manes.18G008100
